N-acetylneuraminate degradation in Bombycilla garrulus

Class: Amino-sugar metabolism. Proteins placed by automatic annotation (unreviewed entries).

Sub-pathway: D-fructose 6-phosphate from N-acetylneuraminate
Step 4 of 5: N-acetylglucosamine-6-phosphate deacetylase (EC 3.5.1.25). Genes: Amdhd2 (BOMGAR_R09573, A0A7L1MU73)
  N-acetyl-D-glucosamine 6-phosphate + H2O = D-glucosamine 6-phosphate + acetate [RHEA:22936]
